Pathway: Mismatch repair - Augochlora pura
KEGG pathway apur03430
Organism: Augochlora pura (Eukaryotes > Animals > Insects > Hymenoptera)
Derived from the reference map by orthology, which does not show that the pathway is active here.
Only part of this genome's gene assignments is listed here.
Class: Genetic Information Processing > Replication and repair

## Genes
  Pold1 (144473649): DNA polymerase delta subunit 1 [K02327; EC 2.7.7.7]
  Pcna (144471242): proliferating cell nuclear antigen [K04802]
  Spel1 (144476417): DNA mismatch repair protein MSH2 [K08735]
  Msh6 (144469632): DNA mismatch repair protein MSH6 [K08737]
  Rfc4 (144472294): replication factor C subunit 2/4 [K10755]
  144474886: replication factor C subunit 2/4 [K10755]
  Rfc38 (144468694): replication factor C subunit 3/5 [K10756]
  Rfc3 (144474880): replication factor C subunit 3/5 [K10756]
